Serine biosynthesis in Aequoribacter fuscus IMCC3088

Genome GCF_009910365.1 (Gammaproteobacteria); 4 of 4 orthologous groups present.

- SerA, Phosphoglycerate dehydrogenase (COG0111; EC 1.1.1.95): EYZ66_RS06770 (WP_009575435.1, 395 aa), EYZ66_RS07230 (WP_009577361.1, 378 aa), EYZ66_RS14065 (WP_009575299.1, 314 aa)
- SerC, Phosphoserine aminotransferase (COG1932; EC 2.6.1.52): EYZ66_RS10330 (WP_009574982.1, 359 aa)
- SerB, Phosphoserine phosphatase (COG0560; EC 3.1.3.3): EYZ66_RS01695 (WP_009576976.1, 519 aa), EYZ66_RS07065 (WP_009575371.1, 205 aa), EYZ66_RS12285 (WP_009576001.1, 219 aa), EYZ66_RS13390 (WP_160195705.1, 405 aa)
- GlyA, Glycine/serine hydroxymethyltransferase (COG0112; EC 2.1.2.1): EYZ66_RS01295 (WP_040816704.1, 428 aa), EYZ66_RS11350 (WP_009577054.1, 420 aa)
